A KEGG organism pathway
Organism: Vicugna pacos (alpaca) (Eukaryotes > Animals > Mammals > Artiodactyla)
Genes are placed on KEGG's reference pathway by orthology. The organism may not use every step.

Genes
- DCTN1 (102538585): dynactin subunit 1 [K04648]
- ACTG1 (102526754): actin, cytoplasmic 2 [K05692]
- 102527650: actin, cytoplasmic 1-like [K05692]
- 102532595: actin, cytoplasmic 1-like [K05692]
- ACTB (102534524): actin, cytoplasmic 1 [K05692]
- 102535408: actin, cytoplasmic 1-like [K05692]
- 102535619: actin, cytoplasmic 1-like [K05692]
- 102541205: actin, cytoplasmic 1-like [K05692]
- 107032833: actin, cytoplasmic 1-like [K05692]
- MYL1 (102536423): myosin light chain 1 [K05738]
- TNNC1 (102533609): troponin C, slow skeletal and cardiac muscles [K05865]
- 102527740: tubulin alpha-1 chain-like [K07374]
- 102527946: tubulin alpha-1C chain-like isoform X1 [K07374]
- 102528113: tubulin alpha-1A chain-like [K07374]
- 102531296: tubulin alpha-1D chain [K07374]
- 102531320: tubulin alpha-1 chain-like [K07374]
- 102532432: tubulin alpha-1A chain-like [K07374]
- TUBA4A (102532857): tubulin alpha-4A chain [K07374]
- 102533275: tubulin alpha-1A chain-like [K07374]
- 102535993: tubulin alpha-3 chain-like [K07374]
- TUBA1C (102537205): tubulin alpha-1C chain [K07374]
- TUBA8 (102537241): tubulin alpha-8 chain [K07374]
- TUBAL3 (102541743): tubulin alpha chain-like 3 [K07374]
- TUBB2A (102526849): tubulin beta-2A chain [K07375]
- TUBB1 (102529187): tubulin beta-1 chain [K07375]
- 102529783: tubulin beta-3 chain [K07375]
- TUBB6 (102535696): tubulin beta-6 chain [K07375]
- TUBB (102536943): tubulin beta chain isoform X1 [K07375]
- TUBB4B (102541537): tubulin beta-4B chain [K07375]
- MYO3B (102535040): myosin-IIIb [K08834; EC 2.7.11.1]
- MYO3A (102536604): myosin-IIIa [K08834; EC 2.7.11.1]
- TPM3 (102531911): tropomyosin 3 [K09290]
- MYL2 (102533574): myosin regulatory light chain 2, ventricular/cardiac muscle isoform [K10351]
- MYH11 (102530128): myosin-11 isoform X2 [K10352]
- MYH9 (102538509): myosin-9 [K10352]
- MYH14 (102544684): myosin-14 isoform X2 [K10352]
- MYH10 (102545433): myosin-10 isoform X4 [K10352]
- MYO1H (102525189): unconventional myosin-Ih [K10356]
- MYO1E (102525469): unconventional myosin-Ie [K10356]
- MYO1D (102526207): unconventional myosin-Id [K10356]
- MYO1G (102537617): unconventional myosin-Ig [K10356]
- MYO1F (102538601): unconventional myosin-If isoform X1 [K10356]
- MYO1C (102540355): unconventional myosin-Ic [K10356]
- MYO1A (102542780): unconventional myosin-Ia [K10356]
- MYO1B (102545468): unconventional myosin-Ib isoform X2 [K10356]
- MYO5B (102536592): myosin V [K10357]
- MYO5A (102542078): myosin V [K10357]
- MYO5C (102542322): myosin V [K10357]
- MYO6 (102537353): unconventional myosin-VI isoform X1 [K10358]
- MYO7A (102542905): myosin VIIa [K10359]
- MYO9B (102524991): myosin IX [K10360]
- MYO9A (102532563): myosin IX [K10360]
- MYO15B (102530843): unconventional myosin-XVB-like [K10361]
- MYO15A (102539528): LOW QUALITY PROTEIN: unconventional myosin-XV [K10361]
- MYO18A (102525314): myosin XVIII [K10362]
- MYO18B (102535779): myosin XVIII [K10362]
- CAPZA1 (102542291): F-actin-capping protein subunit alpha-1 [K10364]
- CAPZA3 (102543845): F-actin-capping protein subunit alpha-3 [K10364]
- CAPZB (102545335): F-actin-capping protein subunit beta isoform X4 [K10365]
- TNNI1 (102529183): troponin I, slow skeletal muscle [K10371]
- TNNT1 (102532494): troponin T, slow skeletal muscle [K10372]
- TPM1 (102538934): tropomyosin alpha-1 chain isoform X4 [K10373]
- TPM2 (102542609): tropomyosin 2 [K10374]
- TPM4 (102525596): tropomyosin 4 [K10375]
- TUBD1 (102538652): tubulin delta [K10390]
- TUBE1 (102539171): tubulin epsilon [K10391]
- KIF1C (102526002): kinesin family member 1 [K10392]
- KIF1B (102527089): kinesin family member 1 [K10392]
- KIF1A (102532620): kinesin family member 1 [K10392]
- KIF24 (102526603): kinesin family member 2/24 [K10393]
- KIF2B (102527383): kinesin family member 2/24 [K10393]
- KIF2C (102527708): kinesin family member 2/24 [K10393]
- KIF2A (102535340): kinesin family member 2/24 [K10393]
- KIF3A (102541080): kinesin family member 3A [K10394]
- KIF4A (102529554): kinesin family member 4 [K10395]
- KIF5C (102526061): kinesin heavy chain [K10396; EC 5.6.1.3]
- KIF5A (102528743): kinesin heavy chain isoform X3 [K10396; EC 5.6.1.3]
- KIF5B (102537442): kinesin-1 heavy chain isoform X1 [K10396; EC 5.6.1.3]
- KIF6 (102525522): kinesin family member 6/9 [K10397]
- KIF9 (102537614): kinesin family member 6/9 [K10397]
- KIF11 (102524959): kinesin family member 11 [K10398]
- KIF12 (102531722): kinesin family member 12 [K10399]
- KIF15 (102531099): kinesin family member 15 [K10400]
- KIF18A (102532314): kinesin family member 18A [K10401]
- KIF20B (102527406): kinesin family member 20 [K10402]
- KIF20A (102530974): kinesin family member 20 [K10402]
- KIF22 (102543536): kinesin family member 22 [K10403]
- KIF26A (102529994): kinesin family member 26 [K10404]
- KIF26B (102542917): kinesin family member 26 [K10404]
- KIFC1 (102530344): kinesin-like protein KIFC1 isoform X1 [K10405; EC 5.6.1.4]
- KIFC2 (102539432): kinesin family member C2/C3 [K10406]
- KIFC3 (102545670): kinesin family member C2/C3 [K10406]
- KLC1 (102524757): kinesin light chain 1 isoform X4 [K10407]
- KLC2 (102533853): kinesin light chain 2 [K10407]
- KLC4 (102541041): kinesin light chain 4 isoform X1 [K10407]
- KLC3 (102541826): kinesin light chain 3 isoform X4 [K10407]
- DNAH6 (102525180): dynein axonemal heavy chain [K10408]
- DNAH12 (102530235): dynein axonemal heavy chain [K10408]
- DNAH1 (102532302): dynein axonemal heavy chain [K10408]
- DNAH8 (102533985): dynein axonemal heavy chain [K10408]
- DNAH17 (102536782): dynein axonemal heavy chain [K10408]
- DNAH3 (102537246): dynein axonemal heavy chain [K10408]
- DNAH2 (102541451): dynein axonemal heavy chain [K10408]
- DNAH10 (102541640): dynein axonemal heavy chain [K10408]
- DNAH7 (102541679): dynein axonemal heavy chain [K10408]
- DNAH11 (102543073): dynein axonemal heavy chain [K10408]
- DNAH5 (102544366): dynein axonemal heavy chain [K10408]
- DNAH14 (102545763): dynein axonemal heavy chain [K10408]
- DNAI1 (102545874): dynein axonemal intermediate chain 1 [K10409]
- DNALI1 (102537667): dynein axonemal light intermediate chain 1 [K10410]
- DNAL1 (102524875): dynein axonemal light chain 1 [K10411]
- DNAL4 (102529674): dynein axonemal light chain 4 [K10412]
- DYNC1H1 (102533680): LOW QUALITY PROTEIN: cytoplasmic dynein 1 heavy chain 1 [K10413]
- DYNC2H1 (102527058): cytoplasmic dynein 2 heavy chain 1 isoform X3 [K10414]
- DYNC1I2 (102532218): cytoplasmic dynein 1 intermediate chain 2 isoform X6 [K10415]
- DYNC1I1 (102533107): cytoplasmic dynein 1 intermediate chain 1 isoform X1 [K10415]
- DYNC1LI1 (102531345): cytoplasmic dynein 1 light intermediate chain 1 [K10416]
- DYNC1LI2 (102544492): cytoplasmic dynein 1 light intermediate chain 2 [K10416]
- DYNC2LI1 (102545065): cytoplasmic dynein 2 light intermediate chain 1 [K10417]
- DYNLL1 (102525684): dynein light chain 1, cytoplasmic [K10418]
- DYNLL2 (102540540): dynein light chain 2, cytoplasmic [K10418]
- DYNLRB2 (102538423): dynein light chain roadblock-type 2 isoform X2 [K10419]
- DYNLRB1 (102541296): dynein light chain roadblock-type 1 isoform X2 [K10419]
- DYNLT3 (102543156): dynein light chain Tctex-type 3 [K10420]
- DYNLT1 (102545754): dynein light chain Tctex-type 1 [K10420]
- DCTN2 (102527124): dynactin subunit 2 isoform X9 [K10424]
- DCTN3 (102544734): dynactin subunit 3 [K10425]
- DCTN4 (102542545): dynactin subunit 4 isoform X2 [K10426]
- DCTN5 (102525516): dynactin subunit 5 [K10427]
- DCTN6 (102538310): dynactin subunit 6 [K10428]
- DNAI2 (102524903): dynein axonemal intermediate chain 2 [K11143]
- CENPE (102529376): centromeric protein E [K11498]
- TNNC2 (102531852): troponin C, skeletal muscle [K12042]
- TNNI2 (102525311): troponin I, fast skeletal muscle [K12043]
- TNNI3 (102524999): troponin I, cardiac muscle isoform X1 [K12044]
- TNNT3 (102546094): troponin T, fast skeletal muscle [K12046]
- ACTA2 (102529430): actin, aortic smooth muscle isoform X1 [K12313]
- ACTC1 (102536147): actin, alpha cardiac muscle 1 [K12314]
- ACTA1 (102544879): LOW QUALITY PROTEIN: actin, alpha skeletal muscle [K12314]
- ACTG2 (102543956): actin, gamma-enteric smooth muscle [K12315]
- MYO10 (102538210): myosin X [K12559]
- MYL3 (102536227): myosin light chain 3 [K12749]
- MYL4 (102530507): myosin light chain 4 [K12750]
- MYL6B (102542056): myosin light chain 6B isoform X1 [K12751]
- MYL6 (102542299): myosin light polypeptide 6 isoform X2 [K12751]
- MYL7 (102531586): myosin regulatory light chain 2, atrial isoform [K12754]
- MYL9 (102530350): myosin regulatory light polypeptide 9 [K12755]
- MYL10 (102528936): myosin regulatory light chain 10 [K12756]
- 102542460: myosin regulatory light polypeptide 9 isoform X1 [K12757]
- 102542872: myosin regulatory light chain 12B [K12757]
- MYL11 (102544842): myosin regulatory light chain 2, skeletal muscle isoform [K12758]
- STARD9 (102534815): StAR-related lipid transfer protein 9 [K16491]
- HOOK3 (102526335): protein HOOK3 [K16536]
- ACTR1B (102540140): beta-centractin isoform X1 [K16575]
- ACTR1A (102542245): alpha-centractin [K16575]
- ACTR10 (102526237): actin-related protein 10 isoform X1 [K16576]
- BICDL2 (102531125): BICD family-like cargo adapter [K16756]
- BICDL1 (102545203): BICD family-like cargo adapter [K16756]
- KIF23 (102539034): kinesin family member 23 [K17387]
- MYH6 (107034853): myosin-6 [K17751]
- KIF13B (102535635): kinesin family member 13 [K17914]
- KIF13A (102540530): kinesin family member 13 [K17914]
- KIF14 (102533865): kinesin family member 14 [K17915]
- KIF16B (102542227): kinesin family member 16B [K17916]
- KIF25 (102525073): kinesin family member 25 [K18627]
- KIF7 (102527168): kinesin family member 7 [K18806]
- KIF3B (102527292): kinesin family member 3B [K20196]
- KIF3C (102526649): kinesin family member 3C [K20197]
- KIF17 (102544708): kinesin family member 17 [K20198]
- MYO7B (102526316): myosin VIIb [K21868]
- KIF21A (102533993): kinesin family member 21 [K24185]
- KIF21B (102534867): kinesin family member 21 [K24185]
- 102525247: myosin-13 [K24220]
- MYH7B (102526524): myosin-7B isoform X3 [K24220]
- MYH15 (102529619): myosin-15 [K24220]
- 102542766: LOW QUALITY PROTEIN: myosin-3 [K24220]
- 102543027: myosin-4 isoform X1 [K24220]
- DNAI3 (102535096): dynein axonemal intermediate chain 3 [K24722]
- DNAI4 (102542965): dynein axonemal intermediate chain 4 [K24723]
- KIFAP3 (102530478): kinesin-associated protein 3 [K25388]
- DYNLT2 (102542740): dynein light chain Tctex-type 2 [K25419]
- DYNLT4 (102528736): dynein light chain Tctex-type 4 [K25420]
- DYNLT5 (102533335): dynein light chain Tctex-type 5 [K25421]
- MYO19 (102530821): myosin XIX [K25838]
- KIF18B (102530168): kinesin family member 18B [K26156]
- KIF19 (102525156): kinesin family member 19 [K26157]
- 102527320: kinesin family member 19 [K26157]

Name of this pathway: Motor proteins - Vicugna pacos (alpaca)
KEGG pathway vpc04814
Class: Cellular Processes > Cell motility
